A KEGG organism pathway
Organism: Bacteroides fragilis YCH46 (Prokaryotes > Bacteria > Bacteroidota > Bacteroides)
Projected from a reference pathway through KEGG orthologs, so not all of it need apply to this organism.

[Genes]
- BF0557: putative outer membrane efflux protein [K12340]
- BF0682: putative outer membrane protein TolC [K12340]
- BF1514: putative outer membrane protein OprM precursor [K12340]
- BF1594: putative outer membrane efflux protein [K12340]
- BF1873: outer membrane efflux protein [K12340]
- BF2367: putative outer membrane protein TolC [K12340]
- BF2497: conserved hypothetical protein [K12340]
- BF3150: putative outer membrane protein TolC [K12340]
- BF3313: outer membrane efflux protein [K12340]
- BF3360: putative outer membrane protein [K12340]
- BF3984: putative alkaline protease AprF [K12340]
- BF4142: outer membrane efflux protein [K12340]
- BF4520: outer membrane protein [K12340]
- BF4428: protein-export membrane protein SecD/SecF [K12257]
- BF4198: preprotein translocase SecE subunit [K03073]
- BF1084: putative protein-export membrane protein [K03075]
- BF4161: preprotein translocase SecY subunit [K03076]
- BF1200: conserved hypothetical protein [K03210]
- BF2603: conserved hypothetical protein [K03217]
- BF1068: preprotein translocase SecA subunit [K03070; EC 7.4.2.8]
- BF2426: recognition particle-docking protein FtsY [K03110]
- BF3217: putative signal recognition protein [K03106; EC 3.6.5.4]
- BF0891: putative Sec-independent protein translocase [K03116]
- BF0890: putative Sec-independent protein translocase [K03118]

The pathway described above: Bacterial secretion system - Bacteroides fragilis YCH46
KEGG pathway bfr03070
Class: Environmental Information Processing > Membrane transport
